Benzoate degradation in Rhizobium leguminosarum bv. viciae (strain 3841)
Subsystem of Path2Models BMID000000141475, a genome-scale metabolic model of Rhizobium leguminosarum bv. viciae (strain 3841). It holds 26 reactions and 40 genes.
The model assigns no subsystems; reactions are grouped by the KEGG pathway of their KEGG reaction, so a group may be only a fragment of its pathway. Arrows are two-way because the pipeline did not curate directions.

1. (S)-3-Hydroxybutanoyl-CoA hydro-lyase (MNXR1863_i), EC 4.2.1.-, 4.2.1.116, 4.2.1.17, 4.2.1.55
   H2O + crotonoyl-CoA(4-) <=> (S)-3-hydroxybutanoyl-CoA(4-)  (intracellular)
   Genes: RL_RS01945 or RL_RS03115 or RL_RS03175

2. (S)-3-Hydroxybutanoyl-CoA:NADP+ oxidoreductase (MNXR5688_i), EC 1.1.1.157, 1.1.1.35
   H(+) + acetoacetyl-CoA(4-) + NADPH <=> (S)-3-hydroxybutanoyl-CoA(4-) + NADP(+)  (intracellular)
   Genes: RL_RS22285 or RL_RS03115

3. 4-hydroxybenzoate,NADPH:oxygen oxidoreductase (3-hydroxylating) (MNXR230_i), EC 1.14.13.2, 1.14.13.33
   H2O + 3,4-dihydroxybenzoate + NADP(+) <=> H(+) + 4-hydroxybenzoate + dioxygen + NADPH  (intracellular)
   Genes: pobA

4. 4-hydroxybenzoate,NADH:oxygen oxidoreductase (3-hydroxylating) (MNXR14769_i), EC 1.14.13.33
   H2O + 3,4-dihydroxybenzoate + NAD(+) <=> H(+) + NADH(2-) + 4-hydroxybenzoate + dioxygen  (intracellular)
   Genes: pobA

5. benzene,NADH:oxygene 1,2-oxidoreductase (MNXR7517_i), EC 1.14.12.3
   H(+) + NADH(2-) + benzene + dioxygen <=> cis-1,2-dihydrobenzene-1,2-diol + NAD(+)  (intracellular)
   Genes: RL_RS07780 or RL_RS32885 or RL_RS32890

6. 3-oxoadipate:NAD+ oxidoreductase (MNXR15218_i), EC 1.3.1.32
   H(+) + NADH(2-) + maleylacetate <=> 3-oxoadipate + NAD(+)  (intracellular)
   Genes: RL_RS33440 or RL_RS34000

7. 3-oxoadipate:NADP+ oxidoreductase (MNXR7242_i), EC 1.3.1.32
   H(+) + maleylacetate + NADPH <=> NADP(+) + 3-oxoadipate  (intracellular)
   Genes: RL_RS33440 or RL_RS34000

8. 4-carboxymethylbut-3-en-4-olide enol-lactonohydrolase (MNXR4008_i), EC 3.1.1.24
   H2O + 5-oxo-4,5-dihydro-2-furylacetate <=> H(+) + 3-oxoadipate  (intracellular)
   Genes: pcaD

9. Succinyl-CoA:3-oxoadipate CoA-transferase (MNXR184_i), EC 2.8.3.6
   3-oxoadipate + succinyl-CoA(5-) <=> 3-oxoadipyl-CoA(5-) + succinate(2-)  (intracellular)
   Genes: RL_RS31205 or RL_RS31210

10. Succinyl-CoA:acetyl-CoA C-acyltransferase (MNXR209_i), EC 2.3.1.-, 2.3.1.16, 2.3.1.174
   CoA + 3-oxoadipyl-CoA(5-) <=> acetyl-CoA(4-) + succinyl-CoA(5-)  (intracellular)
   Genes: pcaF

11. Acetyl-CoA:acetyl-CoA C-acetyltransferase (MNXR341_i), EC 2.3.1.16, 2.3.1.9
   CoA + acetoacetyl-CoA(4-) <=> 2 acetyl-CoA(4-)  (intracellular)
   Genes: RL_RS03105 or RL_RS23800 or RL_RS28905 or RL_RS34775

12. R05586 (MNXR16213_i), EC 2.3.1.-
   CoA + 3-oxopimeloyl-CoA(5-) <=> acetyl-CoA(4-) + glutaryl-CoA(5-)  (intracellular)
   Genes: RL_RS00905 or RL_RS20205 or RL_RS22710

13. Protocatechuate:oxygen 3,4-oxidoreductase (decyclizing) (MNXR4119_i), EC 1.13.11.3
   2 H(+) + 3-carboxy-cis,cis-muconate(3-) <=> 3,4-dihydroxybenzoate + dioxygen  (intracellular)
   Genes: pcaG or pcaH

14. Catechol:oxygen 1,2-oxidoreductase(decyclizing) (MNXR1048_i), EC 1.13.11.1
   2 H(+) + cis,cis-muconate <=> catechol + dioxygen  (intracellular)
   Genes: RL_RS33405 or RL_RS33995

15. Catechol:oxygen 2,3-oxidoreductase (decyclizing) (MNXR55134_i), EC 1.13.11.2
   H(+) + 2-Hydroxymuconate semialdehyde <=> H(+) + catechol + dioxygen  (intracellular)
   Genes: RL_RS14740

16. 2,3-dihydroxybenzoate carboxy-lyase (MNXR7048_i), EC 4.1.1.46
   H(+) + 2,3-dihydroxybenzoate <=> CO(2) + catechol  (intracellular)
   Genes: tsdA

17. 4-Carboxymuconolactone carboxy-lyase (MNXR228_i), EC 4.1.1.44
   H(+) + 2-(carboxylatomethyl)-5-oxo-2,5-dihydro-2-furoate(2-) <=> CO(2) + 5-oxo-4,5-dihydro-2-furylacetate  (intracellular)
   Genes: RL_RS12155 or pcaC or RL_RS26475

18. 4-Oxalocrotonate carboxy-lyase (MNXR59375_i), EC 4.1.1.77
   H(+) + (3E)-2-oxohex-3-enedioate <=> CO(2) + 2-Hydroxy-2,4-pentadienoate  (intracellular)
   Genes: RL_RS36435

19. 2,3-dihydroxybenzenesulfonate 2,3-dioxygenase (MNXR60518_i), EC 1.13.11.2
   H2O + 2,3-dihydroxybenzenesulfonate + dioxygen <=> 2 H(+) + (3E)-2-oxohex-3-enedioate + HSO(3)(-)  (intracellular)
   Genes: RL_RS14740

20. R03966 (MNXR59574_i), EC 5.3.2.-, 5.3.2.6
   (3E)-2-oxohex-3-enedioate <=> (3E)-2-oxohex-3-enedioate  (intracellular)
   Genes: RL_RS30435 or RL_RS32680

21. 4-carboxy-4-hydroxy-2-oxoadipate oxaloacetate-lyase (pyruvate-forming) (MNXR3939_i), EC 4.1.3.17, 4.1.3.-
   pyruvate + oxaloacetate <=> 2-hydroxy-4-oxobutane-1,2,4-tricarboxylate  (intracellular)
   Genes: RL_RS14735 or RL_RS29525

22. R04399 (MNXR15665_i), EC 4.2.1.-, 4.2.1.83
   (1E)-4-oxobut-1-ene-1,2,4-tricarboxylate + H2O <=> 2-hydroxy-4-oxobutane-1,2,4-tricarboxylate  (intracellular)
   Genes: RL_RS14745 or RL_RS34305

23. 4-hydroxy-4-methyl-2-oxoglutarate pyruvate-lyase (pyruvate-forming) (MNXR7097_i), EC 4.1.3.17
   2 pyruvate <=> 4-hydroxy-4-methyl-2-oxoglutarate(2-)  (intracellular)
   Genes: RL_RS14735 or RL_RS29525

24. 2-Carboxy-2,5-dihydro-5-oxofuran-2-acetate lyase (decyclizing) (MNXR3655_i), EC 5.5.1.2
   H(+) + 3-carboxy-cis,cis-muconate(3-) <=> 2-(carboxylatomethyl)-5-oxo-2,5-dihydro-2-furoate(2-)  (intracellular)
   Genes: RL_RS30185

25. R07839 (MNXR18977_i), EC 5.3.3.16
   (1E)-4-oxobut-1-ene-1,2,4-tricarboxylate <=> (1E)-4-oxobut-1-ene-1,2,4-tricarboxylate  (intracellular)
   Genes: RL_RS14730

26. 2-pyrone-4,6-dicarboxylate lactonohydrolase (MNXR22516_i), EC 3.1.1.57
   H(+) + (1E)-4-oxobut-1-ene-1,2,4-tricarboxylate <=> 2-oxo-2H-pyran-4,6-dicarboxylate + H2O  (intracellular)
   Genes: RL_RS34310